Organism: Acetobacterium bakii. Proteins placed by automatic annotation (unreviewed entries).

Sub-pathway: 7,8-dihydroneopterin triphosphate from GTP
Step 1 of 1: GTP cyclohydrolase I (EC 3.5.4.16). Genes: folE (AKG39_06860, A0A0L6U3K7)
  GTP + H2O = 7,8-dihydroneopterin 3'-triphosphate + formate + H(+) [RHEA:17473]

Pathway: 7,8-dihydroneopterin triphosphate biosynthesis (cofactor biosynthesis) in Acetobacterium bakii.
